Organism: Trabulsiella guamensis ATCC 49490. Proteins placed by automatic annotation (unreviewed entries).

Sub-pathway: ADP-L-glycero-beta-D-manno-heptose from D-glycero-beta-D-manno-heptose 7-phosphate
Step 2 of 4: D-glycero-beta-D-manno-heptose 1,7-bisphosphate 7-phosphatase (EC 3.1.3.82). Genes: gmhB (GTGU_01543, A0A085AD17)
  D-glycero-beta-D-manno-heptose 1,7-bisphosphate + H2O = D-glycero-beta-D-manno-heptose 1-phosphate + phosphate [RHEA:28518]
Step 3 of 4: D-glycero-beta-D-manno-heptose 1-phosphate adenylyltransferase (EC 2.7.7.70); D-glycero-beta-D-manno-heptose-7-phosphate kinase (EC 2.7.1.167). Genes: rfaE (GTGU_04173, A0A084ZNX7)
  D-glycero-beta-D-manno-heptose 1-phosphate + ATP + H(+) = ADP-D-glycero-beta-D-manno-heptose + diphosphate [RHEA:27465]
  D-glycero-beta-D-manno-heptose 7-phosphate + ATP = D-glycero-beta-D-manno-heptose 1,7-bisphosphate + ADP + H(+) [RHEA:27473]
Step 4 of 4: ADP-glyceromanno-heptose 6-epimerase (EC 5.1.3.20). Genes: rfaD (GTGU_03916, A0A084ZQQ6)
  ADP-D-glycero-beta-D-manno-heptose = ADP-L-glycero-beta-D-manno-heptose [RHEA:17577]

Pathway: ADP-L-glycero-beta-D-manno-heptose biosynthesis (nucleotide-sugar biosynthesis) in Trabulsiella guamensis ATCC 49490.
